ecModel (Yeast-Species-GEMs, ec_Tetrapisispora_phaffii_GEM): Glycine, serine and threonine metabolism
Organism: Tetrapisispora phaffii
50 reactions and 32 genes.

1. 4-hydroxy-L-threonine synthase, EC 4.2.3.1
   4-(phosphonooxy)-L-threonine + H2O → 4-hydroxy-L-threonine + phosphate  (cytoplasm)
   Genes: THR4

2. alanine glyoxylate aminotransferase, EC 2.6.1.44
   glyoxylate + L-alanine → L-glycine + pyruvate  (cytoplasm)
   Genes: AGX1

3. glycine hydroxymethyltransferase (reversible), EC 2.1.2.1
   5,10-methylenetetrahydrofolate + H2O + L-glycine → L-serine + THF  (cytoplasm)
   Genes: SHM2

4. glycine hydroxymethyltransferase, EC 2.1.2.1
   L-serine + THF → 5,10-methylenetetrahydrofolate + H2O + L-glycine  (cytoplasm)
   Genes: SHM2

5. L-serine deaminase, EC 4.3.1.17, 4.3.1.19
   L-serine → ammonium + pyruvate  (cytoplasm)
   Genes: CHA1

6. L-serine dehydrogenase, EC 1.1.1.381
   L-serine + NADP(+) → H+ + L-alpha-formylglycine + NADPH  (cytoplasm)
   Genes: YMR226C

7. cystathionine beta-synthase (No1)
   L-homocysteine + L-serine + 1.292e-05 prot_G8BZI8 → H2O + L-cystathionine  (cytoplasm)
   Genes: CYS4

8. cystathionine g-lyase, EC 4.4.1.1
   H2O + L-cystathionine → 2-oxobutanoate + ammonium + L-cysteine  (cytoplasm)
   Genes: CYS3

9. O-succinylhomoserine lyase (L-cysteine), EC 4.4.1.1
   L-cysteine + O-succinyl-L-homoserine → H+ + L-cystathionine + succinate  (cytoplasm)
   Genes: YLL058W or YML082W or CYS3

10. O-succinylhomoserine lyase (L-cysteine) (reversible), EC 4.4.1.1
   H+ + L-cystathionine + succinate → L-cysteine + O-succinyl-L-homoserine  (cytoplasm)
   Genes: YLL058W or YML082W or CYS3

11. tryptophan synthase (indoleglycerol phosphate) (No1)
   1-C-(indol-3-yl)glycerol 3-phosphate + L-serine + 0.012456 prot_G8BZH6 → glyceraldehyde 3-phosphate + H2O + L-tryptophan  (cytoplasm)
   Genes: TRP5

12. sedoheptulose bisphosphatase, EC 3.1.3.37
   sedoheptulose 1,7-bisphosphate → phosphate + sedoheptulose 7-phosphate  (cytoplasm)
   Genes: SHB17

13. aspartate kinase (No1)
   ATP + L-aspartate + 1.2237e-06 prot_G8BRA0 → 4-phospho-L-aspartate + ADP  (cytoplasm)
   Genes: HOM3

14. aspartate-semialdehyde dehydrogenase, EC 1.2.1.11
   4-phospho-L-aspartate + H+ + NADPH → L-aspartate 4-semialdehyde + NADP(+) + phosphate  (cytoplasm)
   Genes: HOM2

15. homoserine dehydrogenase (NADH) (No1)
   H+ + L-aspartate 4-semialdehyde + NADH + 1.2302e-05 prot_G8BZP6 → L-homoserine + NAD  (cytoplasm)
   Genes: HOM6

16. homoserine kinase, EC 2.7.1.39
   ATP + L-homoserine → ADP + H+ + O-phospho-L-homoserine  (cytoplasm)
   Genes: THR1

17. threonine synthase, EC 4.2.3.1
   H2O + O-phospho-L-homoserine → L-threonine + phosphate  (cytoplasm)
   Genes: THR4

18. L-threonine deaminase, EC 4.3.1.17, 4.3.1.19
   L-threonine → 2-oxobutanoate + ammonium  (cytoplasm)
   Genes: CHA1

19. threonine aldolase, EC 4.1.2.48
   L-threonine → acetaldehyde + L-glycine  (cytoplasm)
   Genes: GLY1

20. homoserine dehydrogenase (NADP) (No1)
   H+ + L-aspartate 4-semialdehyde + NADPH + 1.2302e-05 prot_G8BZP6 → L-homoserine + NADP(+)  (cytoplasm)
   Genes: HOM6

21. L-allo-threonine dehydrogenase, EC 1.1.1.381
   L-allothreonine + NADP(+) → H+ + L-2-amino-3-oxobutanoate + NADPH  (cytoplasm)
   Genes: YMR226C

22. L-allo-threonine dehydrogenase (reversible), EC 1.1.1.381
   H+ + L-2-amino-3-oxobutanoate + NADPH → L-allothreonine + NADP(+)  (cytoplasm)
   Genes: YMR226C

23. L-allo-threonine aldolase, EC 4.1.2.48
   L-allothreonine → acetaldehyde + L-glycine  (cytoplasm)
   Genes: GLY1

24. L-threonine deaminase (No1)
   L-threonine [mitochondrion] + 9.6787e-07 prot_G8BUK8 [cytoplasm] → 2-oxobutanoate [mitochondrion] + ammonium [mitochondrion]
   Genes: ILV1

25. pyruvate dehydrogenase (No1)
   coenzyme A [mitochondrion] + NAD [mitochondrion] + pyruvate [mitochondrion] + 3.9739e-06 prot_G8BS75 [cytoplasm] + 3.9739e-06 prot_G8BMZ4 [cytoplasm] + 3.9739e-06 prot_G8BNS1 [cytoplasm] + 3.9739e-06 prot_G8BPK6 [cytoplasm] + 3.9739e-06 prot_G8BV44 [cytoplasm] → acetyl-CoA [mitochondrion] + carbon dioxide [mitochondrion] + NADH [mitochondrion]
   Genes: PDB1 and PDA1 and LPD1 and PDX1 and LAT1

26. PS synthase (1-16:0, 2-16:1), ER membrane (No1)
   CDP-diacylglycerol (1-16:0, 2-16:1) [endoplasmic reticulum membrane] + L-serine [endoplasmic reticulum membrane] + 0.00017921 prot_G8BP24 [cytoplasm] → H+ [endoplasmic reticulum membrane] + CMP [endoplasmic reticulum membrane] + phosphatidyl-L-serine (1-16:0, 2-16:1) [endoplasmic reticulum membrane]
   Genes: CHO1

27. PS synthase (1-16:1, 2-16:1), ER membrane (No1)
   CDP-diacylglycerol (1-16:1, 2-16:1) [endoplasmic reticulum membrane] + L-serine [endoplasmic reticulum membrane] + 0.00017921 prot_G8BP24 [cytoplasm] → H+ [endoplasmic reticulum membrane] + CMP [endoplasmic reticulum membrane] + phosphatidyl-L-serine (1-16:1, 2-16:1) [endoplasmic reticulum membrane]
   Genes: CHO1

28. PS synthase (1-18:0, 2-16:1), ER membrane (No1)
   CDP-diacylglycerol (1-18:0, 2-16:1) [endoplasmic reticulum membrane] + L-serine [endoplasmic reticulum membrane] + 0.00017921 prot_G8BP24 [cytoplasm] → H+ [endoplasmic reticulum membrane] + CMP [endoplasmic reticulum membrane] + phosphatidyl-L-serine (1-18:0, 2-16:1) [endoplasmic reticulum membrane]
   Genes: CHO1

29. PS synthase (1-18:1, 2-16:1), ER membrane (No1)
   CDP-diacylglycerol (1-18:1, 2-16:1) [endoplasmic reticulum membrane] + L-serine [endoplasmic reticulum membrane] + 0.00017921 prot_G8BP24 [cytoplasm] → H+ [endoplasmic reticulum membrane] + CMP [endoplasmic reticulum membrane] + phosphatidyl-L-serine (1-18:1, 2-16:1) [endoplasmic reticulum membrane]
   Genes: CHO1

30. PS synthase (1-16:0, 2-18:1), ER membrane (No1)
   CDP-diacylglycerol (1-16:0, 2-18:1) [endoplasmic reticulum membrane] + L-serine [endoplasmic reticulum membrane] + 0.00017921 prot_G8BP24 [cytoplasm] → H+ [endoplasmic reticulum membrane] + CMP [endoplasmic reticulum membrane] + phosphatidyl-L-serine (1-16:0, 2-18:1) [endoplasmic reticulum membrane]
   Genes: CHO1

31. PS synthase (1-16:1, 2-18:1), ER membrane (No1)
   CDP-diacylglycerol (1-16:1, 2-18:1) [endoplasmic reticulum membrane] + L-serine [endoplasmic reticulum membrane] + 0.00017921 prot_G8BP24 [cytoplasm] → H+ [endoplasmic reticulum membrane] + CMP [endoplasmic reticulum membrane] + phosphatidyl-L-serine (1-16:1, 2-18:1) [endoplasmic reticulum membrane]
   Genes: CHO1

32. PS synthase (1-18:0, 2-18:1), ER membrane (No1)
   CDP-diacylglycerol (1-18:0, 2-18:1) [endoplasmic reticulum membrane] + L-serine [endoplasmic reticulum membrane] + 0.00017921 prot_G8BP24 [cytoplasm] → H+ [endoplasmic reticulum membrane] + CMP [endoplasmic reticulum membrane] + phosphatidyl-L-serine (1-18:0, 2-18:1) [endoplasmic reticulum membrane]
   Genes: CHO1

33. PS synthase (1-18:1, 2-18:1), ER membrane (No1)
   CDP-diacylglycerol (1-18:1, 2-18:1) [endoplasmic reticulum membrane] + L-serine [endoplasmic reticulum membrane] + 0.00017921 prot_G8BP24 [cytoplasm] → H+ [endoplasmic reticulum membrane] + CMP [endoplasmic reticulum membrane] + phosphatidyl-L-serine (1-18:1, 2-18:1) [endoplasmic reticulum membrane]
   Genes: CHO1

34. phosphoserine phosphatase (L-serine), EC 3.1.3.3
   3-phospho-serine + H2O → L-serine + phosphate  (cytoplasm)
   Genes: SER2

35. 5-aminolevulinate synthase (No1)
   H+ [mitochondrion] + L-glycine [mitochondrion] + succinyl-CoA [mitochondrion] + 0.00042215 prot_G8BZZ3 [cytoplasm] → 5-aminolevulinate [mitochondrion] + carbon dioxide [mitochondrion] + coenzyme A [mitochondrion]
   Genes: HEM1

36. diphosphoglyceromutase (No1)
   1,3-bisphospho-D-glycerate + 5.2411e-07 prot_G8BTV2 → 2,3-bisphospho-D-glyceric acid + H+  (cytoplasm)
   Genes: GPM1

37. diphosphoglyceromutase (reversible) (No1)
   2,3-bisphospho-D-glyceric acid + H+ + 5.2411e-07 prot_G8BTV2 → 1,3-bisphospho-D-glycerate  (cytoplasm)
   Genes: GPM1

38. glycine hydroxymethyltransferase (No1)
   L-serine [mitochondrion] + THF [mitochondrion] + 1.8519e-05 prot_G8C204 [cytoplasm] → 5,10-methylenetetrahydrofolate [mitochondrion] + H2O [mitochondrion] + L-glycine [mitochondrion]
   Genes: SHM1

39. glycine hydroxymethyltransferase (reversible) (No1)
   5,10-methylenetetrahydrofolate [mitochondrion] + H2O [mitochondrion] + L-glycine [mitochondrion] + 1.7581e-05 prot_G8C204 [cytoplasm] → L-serine [mitochondrion] + THF [mitochondrion]
   Genes: SHM1

40. glycine-cleavage complex (lipoamide) (No1)
   dihydrolipoamide [mitochondrion] + NAD [mitochondrion] + 3.0899e-07 prot_G8BMV8 [cytoplasm] + 3.0899e-07 prot_G8BS75 [cytoplasm] + 3.0899e-07 prot_G8BV36 [cytoplasm] → H+ [mitochondrion] + lipoamide [mitochondrion] + NADH [mitochondrion]
   Genes: KGD2 and LPD1 and KGD1

41. oxoglutarate dehydrogenase (lipoamide) (No1)
   2-oxoglutarate [mitochondrion] + H+ [mitochondrion] + lipoamide [mitochondrion] + 4.2801e-07 prot_G8BMV8 [cytoplasm] + 4.2801e-07 prot_G8BS75 [cytoplasm] + 4.2801e-07 prot_G8BV36 [cytoplasm] → carbon dioxide [mitochondrion] + S(8)-succinyldihydrolipoamide [mitochondrion]
   Genes: KGD2 and LPD1 and KGD1

42. oxoglutarate dehydrogenase (dihydrolipoamide S-succinyltransferase) (No1)
   coenzyme A [mitochondrion] + S(8)-succinyldihydrolipoamide [mitochondrion] + 3.0899e-07 prot_G8BMV8 [cytoplasm] + 3.0899e-07 prot_G8BS75 [cytoplasm] + 3.0899e-07 prot_G8BV36 [cytoplasm] → dihydrolipoamide [mitochondrion] + succinyl-CoA [mitochondrion]
   Genes: KGD2 and LPD1 and KGD1

43. phosphoglycerate dehydrogenase (No1)
   3-phosphonato-D-glycerate(3-) + NAD + 2.3304e-08 prot_G8BYI5 → 3-phospho-hydroxypyruvate + H+ + NADH  (cytoplasm)
   Genes: SER33

44. phosphoserine transaminase (No1)
   3-phospho-hydroxypyruvate + L-glutamate + 1.225e-05 prot_G8BUG6 → 2-oxoglutarate + 3-phospho-serine  (cytoplasm)
   Genes: SER1

45. phosphoglycerate mutase (arm)
   3-phosphonato-D-glycerate(3-) → pmet_r_0893  (cytoplasm)
   Genes: YOR283W or GPM1

46. phosphoglycerate mutase (No1)
   pmet_r_0893 + 5.2411e-07 prot_G8BVN9 → 2-phospho-D-glyceric acid  (cytoplasm)
   Genes: YOR283W

47. phosphoglycerate mutase (reversible) (arm)
   2-phospho-D-glyceric acid → pmet_r_0893_REV  (cytoplasm)
   Genes: YOR283W or GPM1

48. phosphoglycerate mutase (reversible) (No1)
   5.2411e-07 prot_G8BVN9 + pmet_r_0893_REV → 3-phosphonato-D-glycerate(3-)  (cytoplasm)
   Genes: YOR283W

49. phosphoglycerate mutase (reversible) (No2)
   5.2411e-07 prot_G8BTV2 + pmet_r_0893_REV → 3-phosphonato-D-glycerate(3-)  (cytoplasm)
   Genes: GPM1

50. phosphoglycerate mutase (No2)
   5.2411e-07 prot_G8BTV2 + pmet_r_0893 → 2-phospho-D-glyceric acid  (cytoplasm)
   Genes: GPM1